Tetrahydrobiopterin biosynthesis in Lates calcarifer

Class: Cofactor biosynthesis. Proteins placed by automatic annotation (unreviewed entries).

Other members. Genes: PTS (A0A4W6E6U7)
